Alpha-ribazole biosynthesis in Asanoa ishikariensis

Class: Nucleoside biosynthesis. Proteins placed by automatic annotation (unreviewed entries).

Sub-pathway: alpha-ribazole from 5,6-dimethylbenzimidazole
Step 1 of 2: nicotinate-nucleotide--dimethylbenzimidazole phosphoribosyltransferase (EC 2.4.2.21). Genes: cobT (SAMN05421684_1870, A0A1H3N768)
  5,6-dimethylbenzimidazole + nicotinate beta-D-ribonucleotide = alpha-ribazole 5'-phosphate + nicotinate + H(+) [RHEA:11196]
